Pathway: Virion - Ebolavirus, Lyssavirus and Morbillivirus - Meriones unguiculatus (Mongolian gerbil)
KEGG pathway mun03265
Organism: Meriones unguiculatus (Mongolian gerbil) (Eukaryotes > Animals > Mammals > Rodents)
The steps and any description are KEGG's general ones. This genome's genes are matched to them by orthology.
Class: Genetic Information Processing > Information processing in viruses

Genes:
- Ngfr (110551211): tumor necrosis factor receptor superfamily member 16 [K02583]
- 110551849: membrane cofactor protein-like [K04007]
- Cd46 (110563675): membrane cofactor protein isoform X1 [K04007]
- Chrna1 (110556276): nicotinic acetylcholine receptor alpha-1 [K04803]
- Ncam1 (110555358): neural cell adhesion molecule 1 isoform X1 [K06491]
- Ncam2 (110560435): neural cell adhesion molecule 2 isoform X1 [K06491]
- Nectin4 (110554419): nectin-4 isoform X1 [K06593]
- 110540746: C-type lectin domain family 10 member A-like [K10063]
- Asgr1 (110555098): asialoglycoprotein receptor 1 [K10063]
- Npc1 (110553473): NPC intracellular cholesterol transporter 1 [K12385]
- Fcgr2b (110554428): low affinity immunoglobulin gamma Fc region receptor II-b isoform X2 [K12560]
